Propanoyl-CoA degradation in Afifella marina DSM 2698

Class: Metabolic intermediate metabolism. Proteins placed by automatic annotation (unreviewed entries).

Sub-pathway: succinyl-CoA from propanoyl-CoA
Step 1 of 3: propionyl-CoA carboxylase (EC 6.4.1.3). Genes: SAMN03080610_02087 (A0A1G5NJZ6)
  propanoyl-CoA + hydrogencarbonate + ATP = (S)-methylmalonyl-CoA + ADP + phosphate + H(+) [RHEA:23720]
